Organism: Oryza sativa ssp. indica
Source: MapMan bin assignment (PLAZA 5.0)

Genes assigned to this bin (53):
OsR498G1120010000.01, OsR498G0204560700.01, OsR498G0100204500.01, OsR498G1017997800.01, OsR498G0408083200.01, OsR498G0408931600.01, OsR498G0306067500.01, OsR498G1120011800.01, OsR498G0305371900.01, OsR498G0306093000.01, OsR498G0917629800.01, OsR498G0306098600.01, OsR498G0611975200.01, OsR498G0202842400.01, OsR498G0306987700.01, OsR498G1119615200.01, OsR498G0714302800.01, OsR498G1120091900.01, OsR498G1120008800.01, OsR498G0306067900.01, OsR498G0510217800.01, OsR498G0511411500.01, OsR498G0407639400.01, OsR498G0306988300.01, OsR498G1019119800.01,
OsR498G0100849700.01, OsR498G0204382700.01, OsR498G0611742200.01, OsR498G0407639200.01, OsR498G0100850400.01, OsR498G0408461300.01, OsR498G1120625500.01, OsR498G0306095600.01, OsR498G1221222200.01, OsR498G0612627900.01, OsR498G1120093900.01, OsR498G1120007200.01, OsR498G0714882800.01, OsR498G1221949000.01, OsR498G0509781400.01, OsR498G0511410900.01, OsR498G0917630200.01, OsR498G0511410700.01, OsR498G0306989100.01, OsR498G1120016000.01, OsR498G0102274800.01, OsR498G1120010600.01, OsR498G0204928300.01, OsR498G1120238700.01, OsR498G1017997000.01,
OsR498G0613345100.01, OsR498G0816612500.01, OsR498G0203749800.01

MapMan bin: Protein homeostasis > proteolysis > serine-type peptidase activities > S10-class serine carboxypeptidase (SCPL)
Identifier: 19.4.2.2
Parent bin: Protein homeostasis > proteolysis > serine-type peptidase activities
